Glyoxylate cycle in Oceanisphaera profunda

Class: Carbohydrate metabolism. Proteins placed by automatic annotation (unreviewed entries).

Sub-pathway: (S)-malate from isocitrate
Step 2 of 2: malate synthase (EC 2.3.3.9). Genes: glcB (CBP31_02730, A0A1Y0D2C8)
  glyoxylate + acetyl-CoA + H2O = (S)-malate + CoA + H(+) [RHEA:18181]
